Organism: Herbiconiux ginsengi. Proteins placed by automatic annotation (unreviewed entries).

Sub-pathway: phenylpyruvate from prephenate
Step 1 of 1: prephenate dehydratase (EC 4.2.1.51). Genes: SAMN05216554_1114 (A0A1H3LTR2)
  prephenate + H(+) = 3-phenylpyruvate + CO2 + H2O [RHEA:21648]

Pathway: L-phenylalanine biosynthesis (amino-acid biosynthesis) in Herbiconiux ginsengi.
